Organism: Pseudomonas fluorescens SBW25
Source: PFLU216595Cyc 22.5 (computationally predicted pathway/genome database)

Steps:
1. L-glutamate + oxaloacetate <=> L-aspartate + 2-oxoglutarate (EC 2.6.1.1)
   enzyme: aspartate aminotransferase family protein, encoded by PFLU_RS28780, PFLU_RS03325, PFLU_RS07995, PFLU_RS00915, PFLU_RS25170, PFLU_RS05590, PFLU_RS23315, PFLU_RS14955, PFLU_RS15105
   enzyme: pyridoxal phosphate-dependent aminotransferase, encoded by PFLU_RS15480, PFLU_RS21080
   enzyme: aspartate aminotransferase, encoded by PFLU_RS19680, PFLU_RS20660, PFLU_RS10980
2. L-aspartate + ATP => L-aspartyl-4-phosphate + ADP (EC 2.7.2.4)
   enzyme: aspartate kinase, encoded by PFLU_RS23265
3. L-aspartyl-4-phosphate + NADPH + H+ => L-aspartate-semialdehyde + phosphate + NADP+ (EC 1.2.1.11)
   enzyme: aspartate-semialdehyde dehydrogenase, encoded by PFLU_RS20555, asd (PFLU_RS20560)
4. L-aspartate-semialdehyde + NAD(P)H + H+ => L-homoserine + NAD(P)+ (EC 1.1.1.3)
   enzyme: homoserine dehydrogenase, encoded by PFLU_RS24550, PFLU_RS09890
5. L-homoserine + ATP => H+ + O-phospho-L-homoserine + ADP (EC 2.7.1.39)
   enzyme: homoserine kinase, encoded by PFLU_RS00385
6. O-phospho-L-homoserine + H2O => phosphate + L-threonine (EC 4.2.3.1)
   enzyme: threonine synthase, encoded by PFLU_RS24545, PFLU_RS09885

Genes (22): PFLU_RS28780, PFLU_RS03325, PFLU_RS07995, PFLU_RS15480, PFLU_RS00915, PFLU_RS19680, PFLU_RS25170, PFLU_RS05590, PFLU_RS20660, PFLU_RS23315, PFLU_RS21080, PFLU_RS14955, PFLU_RS10980, PFLU_RS15105, PFLU_RS23265, PFLU_RS20555, asd, PFLU_RS24550, PFLU_RS09890, PFLU_RS00385, PFLU_RS24545, PFLU_RS09885

This is the pathway superpathway of L-threonine biosynthesis

Identifier: THRESYN-PWY
Pathway class: L-threonine Biosynthesis
Sub-pathways: L-aspartate biosynthesis; L-threonine biosynthesis; L-homoserine biosynthesis
Evidence: computational
